Photosynthesis > photorespiration > hydroxypyruvate reductase activities > peroxisomal hydroxypyruvate reductase (HPR1)
Beta vulgaris subsp. vulgaris, MapMan bin assignment (MapMan store resource 534)

Identifier: 1.3.6.1
Parent bin: Photosynthesis > photorespiration > hydroxypyruvate reductase activities

Genes assigned to this bin (1):
- bv9_213980_zwen
